TIMM17A
Organism: Homo sapiens
Evidence: text mining, prediction, high-throughput screens or automatic expansion of pathway diagrams; not curated as such by hand
Identifier: Q99595
Protein name: Mitochondrial import inner membrane translocase subunit Tim17-A

Text-mined or predicted regulation:
1. MYB (Transcriptional activator Myb) induces transcription of TIMM17A [ExTRI; PMID 1425593, 15601869, 1741383, 18195047, 19841477, 7884901, 8423989, 8491193, 8510924, 8657104, 8982077, 9714701]
2. CEBPB (CCAAT/enhancer-binding protein beta) induces transcription of TIMM17A [ExTRI; PMID 15601869, 18195047, 8491193, 8657104, 8982077]
3. CEBPG (CCAAT/enhancer-binding protein gamma) induces transcription of TIMM17A [ExTRI; PMID 15601869, 8491193, 8657104, 8982077]
4. MYBL1 (Myb-related protein A) induces transcription of TIMM17A [ExTRI; PMID 7987850, 8246954]
5. ETS2 (Protein C-ets-2) induces transcription of TIMM17A [ExTRI; PMID 1741383]
6. FOS (Protein c-Fos) induces transcription of TIMM17A [ExTRI, PAZAR, DoRothEA confidence D; PMID 1741383]
7. JUN (Transcription factor Jun) induces transcription of TIMM17A [ExTRI; PMID 1741383]
8. MYBL2 (Myb-related protein B) induces transcription of TIMM17A [ExTRI; PMID 1425593]
9. MYC (Myc proto-oncogene protein) induces transcription of TIMM17A [ExTRI; PMID 1741383]
10. RARA (Retinoic acid receptor alpha) induces transcription of TIMM17A [ExTRI; PMID 9714701]
11. Transcription factors without a cited paper, each regulates transcription of TIMM17A: CEBPA, E2F1, EGR1, FOXA1, HNF4A, SOX2, SPI1, TFAP2C, ZNF263 [PAZAR, DoRothEA confidence D]; SNAPC4 [ReMap, DoRothEA confidence D]